L-proline degradation into L-glutamate in Limimaricola hongkongensis DSM 17492

Class: Amino-acid degradation. Proteins placed by automatic annotation (unreviewed entries).

Sub-pathway: L-glutamate from L-proline
Step 2 of 2: L-glutamate gamma-semialdehyde dehydrogenase (EC 1.2.1.88); proline dehydrogenase (EC 1.5.5.2). Genes: Lokhon_02417 (A0A017H8X8)
  L-glutamate 5-semialdehyde + NAD(+) + H2O = L-glutamate + NADH + 2 H(+) [RHEA:30235]
  L-proline + a quinone = (S)-1-pyrroline-5-carboxylate + a quinol + H(+) [RHEA:23784]
